One subsystem of AGORA2 Escherichia coli IMT2125, a genome-scale metabolic model of Escherichia coli IMT2125, version 2.01: 9 reactions and 12 genes.

reaction | equation | compartment | EC | gene rule | PMID
Alanine Racemase | L-alanine <=> D-alanine | cytosol | 5.1.1.1 | 562.1188.1273.peg or 562.1188.4325.peg | -
D-alanine--D-alanine ligase (EC 6.3.2.4) | 2 D-alanine + ATP => ADP + D-Alanyl-D-alanine + H+ + phosphate | cytosol | 6.3.2.4 | - | -
D-Amino acid dehydrogenase | D-alanine + FAD + H2O => FADH2 + Ammonium + Pyruvate | cytosol | 1.4.99.1 | BN17_RS15550 | -
Argininosuccinate Lyase | N(omega)-(L-Arginino)succinate <=> L-arginine + Fumarate | cytosol | 4.3.2.1 | 562.1188.1231_25.peg or 562.1188.4222_26.peg | -
Argininosuccinate Synthase | L-aspartate + ATP + L-citrulline => AMP + N(omega)-(L-Arginino)succinate + H+ + Diphosphate | cytosol | 6.3.4.5 | 562.1188.3406_23.peg | -
Asparagine Synthase (Glutamine-Hydrolysing) | L-aspartate + ATP + L-glutamine + H2O => AMP + L-asparagine + L-glutamate + H+ + Diphosphate | cytosol | 6.3.5.4 | 562.1188.676_11.peg | -
L-Asparagine Amidohydrolase / Cyanoamino Acid Metabolism / Nitrogen Metabolism Ec:3.5.1.1 Ec:3.5.1.38 | L-asparagine + H2O => L-aspartate + Ammonium | cytosol | 3.5.1.38 | 562.1188.1848_16.peg or 562.1188.3158_15.peg | -
asparagine synthetase | L-aspartate + ATP + Ammonium => AMP + L-asparagine + H+ + Diphosphate | cytosol | 6.3.1.1 | 562.1188.4005.peg | -
Aspartate Transaminase | 2-Oxoglutarate + L-aspartate <=> L-glutamate + Oxaloacetate | cytosol | 2.6.1.1 | 562.1188.1017.peg or 562.1188.4666.peg | -

Subsystem: Alanine and aspartate metabolism